MapMan bin: Vesicle trafficking > post-Golgi trafficking > target membrane fusion > membrane fusion complexes
Species: Davidia involucrata
Database: MapMan bin assignment (PLAZA 5.0)
Identifier: 22.3.5.1
Parent bin: Vesicle trafficking > post-Golgi trafficking > target membrane fusion
Child terms with annotated genes: Vesicle trafficking > post-Golgi trafficking > target membrane fusion > membrane fusion complexes > Qa-type SNARE components (28); Vesicle trafficking > post-Golgi trafficking > target membrane fusion > membrane fusion complexes > Qb-type SNARE components (14); Vesicle trafficking > post-Golgi trafficking > target membrane fusion > membrane fusion complexes > Qbc-type SNARE components (3); Vesicle trafficking > post-Golgi trafficking > target membrane fusion > membrane fusion complexes > Qc-type SNARE components (14); Vesicle trafficking > post-Golgi trafficking > target membrane fusion > membrane fusion complexes > R-type SNARE longin components (20); Vesicle trafficking > post-Golgi trafficking > target membrane fusion > membrane fusion complexes > non-SNARE-type phytolongin (4)

Vesicle trafficking > post-Golgi trafficking > target membrane fusion > membrane fusion complexes > Qa-type SNARE components (28):
- Dinv33263
- Dinv31775
- Dinv11920
- Dinv34410
- Dinv29902
- Dinv21011
- Dinv36602
- Dinv40501
- Dinv12348
- Dinv13510
- Dinv20933
- Dinv25244
- Dinv33087
- Dinv02737
- Dinv21033
- Dinv13744
- Dinv30859
- Dinv28987
- Dinv24416
- Dinv25094
- Dinv15478
- Dinv35878
- Dinv23507
- Dinv20972
- Dinv44641
- Dinv41574
- Dinv29149
- Dinv39695

Vesicle trafficking > post-Golgi trafficking > target membrane fusion > membrane fusion complexes > Qb-type SNARE components (14):
- Dinv25158
- Dinv05568
- Dinv33787
- Dinv18025
- Dinv43683
- Dinv25059
- Dinv09914
- Dinv44134
- Dinv29514
- Dinv10656
- Dinv30772
- Dinv27121
- Dinv16688
- Dinv28893

Vesicle trafficking > post-Golgi trafficking > target membrane fusion > membrane fusion complexes > Qbc-type SNARE components (3):
- Dinv10690
- Dinv34087
- Dinv38785

Vesicle trafficking > post-Golgi trafficking > target membrane fusion > membrane fusion complexes > Qc-type SNARE components (14):
Dinv32766 Dinv22223 Dinv01779 Dinv35742 Dinv32501 Dinv44828 Dinv23967 Dinv42647 Dinv33222 Dinv44655 Dinv05292 Dinv34595 Dinv37273 Dinv22446

Vesicle trafficking > post-Golgi trafficking > target membrane fusion > membrane fusion complexes > R-type SNARE longin components (20):
Dinv42887 Dinv38260 Dinv19214 Dinv44386 Dinv28446 Dinv11872 Dinv11823 Dinv10933 Dinv02945 Dinv18206 Dinv04662 Dinv29571 Dinv04110 Dinv05000 Dinv22824 Dinv08946 Dinv36476 Dinv20405 Dinv41402 Dinv43213

Vesicle trafficking > post-Golgi trafficking > target membrane fusion > membrane fusion complexes > non-SNARE-type phytolongin (4):
- Dinv22053
- Dinv29272
- Dinv35341
- Dinv37399
